One subsystem of EMBL GEMs Bacillus selenitireducens MLS10, a genome-scale metabolic model of Bacillus selenitireducens MLS10: 6 reactions and 5 genes.
The model file names no subsystems; reactions are grouped by the subsystem or pathway that their identifiers have in BiGG, VMH, KEGG or MetaCyc, so a group may be only a fragment of its pathway.

1. Menaquinone:FAD oxidoreductase
   FADH2 + Menaquinone 8 -> FAD + Menaquinol 8  (cytosol)
   Genes: WP_013172128.1 and WP_013172129.1 and WP_013174078.1

2. Quinon:iron(III) oxidoreductase
   2 Fe3+ [extracellular space] + Ubiquinol [cytosol] -> 2 Fe2+ [extracellular space] + 2 H+ [extracellular space] + Ubiquinone [cytosol]

3. Flavodoxin : nadp reductase
   2 Flavodoxin reduced + H+ + NADH + 2 NADP+ <-> 2 Flavodoxin semi oxidized + NAD+ + 2 NADPH  (cytosol)

4. NAD:FAD oxidoreductase
   FADH2 + 2 NAD+ + Ferredoxin (reduced form 4:2) <-> FAD + 2 NADH + Ferredoxin (oxidized form 4:2)  (cytosol)
   Genes: WP_013172128.1 and WP_013172129.1

5. NADH dehydrogenase
   3 H+ [cytosol] + NADH [cytosol] + Ubiquinone [cytosol] -> NAD+ [cytosol] + 2 H+ [extracellular space] + Ubiquinol [cytosol]
   Genes: WP_013173329.1

6. Succinate dehydrogenase cytochrome b
   FADH2 + Ubiquinone -> FAD + Ubiquinol  (cytosol)
   Genes: WP_013172901.1

Subsystem: Energy Metabolism